A KEGG organism pathway
Organism: Zobellia galactanivorans (Prokaryotes > Bacteria > Bacteroidota > Zobellia)
Derived from the reference map by orthology, which does not show that the pathway is active here.

[Reactions]
- 4-Methylcatechol => 2-Hydroxy-5-methyl-cis,cis-muconic semialdehyde. 4-Methylcatechol + Oxygen <=> 2-Hydroxy-5-methyl-cis,cis-muconic semialdehyde (R05295, EC 1.13.11.2). Catalysed by catechol 2,3-dioxygenase: ZOBELLIA_4466.
- 2,3-Dihydroxytoluene => 2-Hydroxy-6-keto-2,4-heptadienoate. 2,3-Dihydroxytoluene + Oxygen <=> 2-Hydroxy-6-keto-2,4-heptadienoate (R04089, EC 1.13.11.2). Catalysed by catechol 2,3-dioxygenase: ZOBELLIA_4466.

Name of this pathway: Xylene degradation - Zobellia galactanivorans
KEGG pathway zga00622
Class: Metabolism > Xenobiotics biodegradation and metabolism
